Pathway: DNA replication - Petroclostridium sp. X23
KEGG pathway petr03030
Organism: Petroclostridium sp. X23 (Prokaryotes > Bacteria > Clostridia > Petroclostridium)
The steps and any description are KEGG's general ones. This genome's genes are matched to them by orthology.
Class: Genetic Information Processing > Replication and repair

Genes
  QKW49_07055: DNA polymerase III subunit alpha [K02337; EC 2.7.7.7]
  QKW49_24820: PolC-type DNA polymerase III [K03763; EC 2.7.7.7]
  dnaX (QKW49_14810): DNA polymerase III subunit gamma/tau [K02343; EC 2.7.7.7]
  holB (QKW49_14610): DNA polymerase III subunit delta' [K02341; EC 2.7.7.7]
  holA (QKW49_06845): DNA polymerase III subunit delta [K02340; EC 2.7.7.7]
  dnaN (QKW49_15550): DNA polymerase III subunit beta [K02338; EC 2.7.7.7]
  dnaB (QKW49_17200): replicative DNA helicase [K02314; EC 5.6.2.3]
  dnaG (QKW49_02070): DNA primase [K02316; EC 2.7.7.101]
  ssb (QKW49_17165): single-stranded DNA-binding protein [K03111]
  ssb (QKW49_25660): single-stranded DNA-binding protein [K03111]
  rnhA (QKW49_14100): ribonuclease HI [K03469; EC 3.1.26.4]
  QKW49_01265: ribonuclease HII [K03470; EC 3.1.26.4]
  polA (QKW49_04070): DNA polymerase I [K02335; EC 2.7.7.7]
  ligA (QKW49_00365): NAD-dependent DNA ligase LigA [K01972; EC 6.5.1.2]
